Organism: Brenneria roseae subsp. americana. Proteins placed by automatic annotation (unreviewed entries).

Member: L-rhamnose mutarotase (EC 5.1.3.32). Genes: rhaM (B4923_08345, A0A2U1TUX1)
  alpha-L-rhamnose = beta-L-rhamnose [RHEA:25584]

Pathway: L-rhamnose metabolism (carbohydrate metabolism) in Brenneria roseae subsp. americana.
